Pathway: Galactose metabolism - Bison bison bison (American bison)
KEGG pathway bbis00052
Organism: Bison bison bison (American bison) (Eukaryotes > Animals > Mammals > Artiodactyla)
Derived from the reference map by orthology, which does not show that the pathway is active here.
Class: Metabolism > Carbohydrate metabolism

Galactose degradation, Leloir pathway, galactose => alpha-D-glucose-1P (module M00632, complete in this genome)
1. D-Galactose <=> alpha-D-Galactose (R10619, EC 5.1.3.3). Catalysed by aldose 1-epimerase: GALM (104999948).
2. alpha-D-Galactose => alpha-D-Galactose 1-phosphate. ATP + alpha-D-Galactose <=> ADP + alpha-D-Galactose 1-phosphate (R01092, EC 2.7.1.6). Catalysed by galactokinase: GALK1 (105000353).
3. alpha-D-Galactose 1-phosphate + UDP-glucose <=> UDP-alpha-D-galactose + D-Glucose 1-phosphate. UDP-glucose + alpha-D-Galactose 1-phosphate <=> D-Glucose 1-phosphate + UDP-alpha-D-galactose (R00955, EC 2.7.7.12). Catalysed by UDPglucose--hexose-1-phosphate uridylyltransferase: GALT (104988744).
4. UDP-alpha-D-galactose <=> UDP-glucose. UDP-glucose <=> UDP-alpha-D-galactose (R00291, EC 5.1.3.2). Catalysed by UDP-glucose 4-epimerase: GALE (104981110).

Further reactions
- D-Galactose <=> Galactitol. D-Galactose + NADH + H+ <=> Galactitol + NAD+ (R01093, EC 1.1.1.21). Catalysed by aldehyde reductase: 104982298, AKR1B1 (104982300), 104989288.
- D-Tagatose 6-phosphate <=> D-Tagatose 1,6-bisphosphate. D-Tagatose 6-phosphate + ATP <=> D-Tagatose 1,6-bisphosphate + ADP (R03236, EC 2.7.1.11). Catalysed by 6-phosphofructokinase 1: PFKL (104984928), PFKP (104986010), PFKM (104986825).
- D-Tagatose 6-phosphate <=> D-Tagatose 1,6-bisphosphate. CTP + D-Tagatose 6-phosphate <=> CDP + D-Tagatose 1,6-bisphosphate (R03237, EC 2.7.1.11). Catalysed by 6-phosphofructokinase 1: PFKL, PFKP, PFKM.
- D-Tagatose 6-phosphate <=> D-Tagatose 1,6-bisphosphate. UTP + D-Tagatose 6-phosphate <=> UDP + D-Tagatose 1,6-bisphosphate (R03238, EC 2.7.1.11). Catalysed by 6-phosphofructokinase 1: PFKL, PFKP, PFKM.
- D-Tagatose 6-phosphate <=> D-Tagatose 1,6-bisphosphate. ITP + D-Tagatose 6-phosphate <=> IDP + D-Tagatose 1,6-bisphosphate (R03239, EC 2.7.1.11). Catalysed by 6-phosphofructokinase 1: PFKL, PFKP, PFKM.
- D-Galactose <=> Galactitol. D-Galactose + NADPH + H+ <=> Galactitol + NADP+ (R01095, EC 1.1.1.21). Catalysed by aldehyde reductase: 104982298, AKR1B1, 104989288.
- UDP-alpha-D-galactose => Lactose. UDP-alpha-D-galactose + D-Glucose <=> UDP + Lactose (R00503, EC 2.4.1.22). Catalysed by alpha-lactalbumin: LALBA (105001454); beta-1,4-galactosyltransferase 1: B4GALT1 (104988709); beta-1,4-galactosyltransferase 2: B4GALT2 (105004849).
- Lactose => alpha-D-Glucose + D-Galactose. Lactose + H2O <=> alpha-D-Glucose + D-Galactose (R01678, EC 3.2.1.108, 3.2.1.23). Catalysed by lactase-phlorizin hydrolase: LCT (104998486); beta-galactosidase: GLB1 (104985424).
- alpha-D-Glucose <=> alpha-D-Glucose 6-phosphate. ATP + alpha-D-Glucose <=> ADP + alpha-D-Glucose 6-phosphate (R01786, EC 2.7.1.1, 2.7.1.2). Catalysed by hexokinase: HK2 (104980872), HK3 (104993352), HKDC1 (104997458), HK1 (104997459); glucokinase: GCK (104980380).
- alpha-D-Glucose 6-phosphate <=> alpha-D-Glucose. alpha-D-Glucose 6-phosphate + H2O <=> alpha-D-Glucose + Orthophosphate (R01788, EC 3.1.3.9). Catalysed by glucose-6-phosphatase: G6PC3 (104982995), G6PC1 (104990412), G6PC2 (105002357).
- alpha-D-Galactosyl-(1->3)-1D-myo-inositol <=> D-Galactose + myo-Inositol. alpha-D-Galactosyl-(1->3)-1D-myo-inositol + H2O <=> myo-Inositol + D-Galactose (R01194, EC 3.2.1.22). Catalysed by alpha-galactosidase: GLA (105005082).
- Raffinose => Sucrose. Raffinose + H2O <=> D-Galactose + Sucrose (R01103, EC 3.2.1.22). Catalysed by alpha-galactosidase: GLA.
- Sucrose => D-Glucose + D-Fructose. Sucrose + H2O <=> D-Fructose + D-Glucose (R00801, EC 3.2.1.10, 3.2.1.20, 3.2.1.48). Catalysed by sucrase-isomaltase: SI (104989290); maltase-glucoamylase: MGAM (104999396), 104999462; lysosomal alpha-glucosidase: GAA (105000411); neutral alpha-glucosidase C: GANC (104994444).
- Melibiose => D-Galactose + D-Glucose. Melibiose + H2O <=> D-Galactose + D-Glucose (R01101, EC 3.2.1.22). Catalysed by alpha-galactosidase: GLA.
- Stachyose => D-Galactose + Raffinose. Stachyose + H2O <=> Raffinose + D-Galactose (R03634, EC 3.2.1.22). Catalysed by alpha-galactosidase: GLA.
- D-Gal alpha 1->6D-Gal alpha 1->6D-Glucose => Melibiose + D-Galactose. D-Gal alpha 1->6D-Gal alpha 1->6D-Glucose + H2O <=> D-Galactose + Melibiose (R05549, EC 3.2.1.22). Catalysed by alpha-galactosidase: GLA.
- D-Glucose 1-phosphate <=> UDP-glucose. UTP + D-Glucose 1-phosphate <=> Diphosphate + UDP-glucose (R00289, EC 2.7.7.9). Catalysed by UTP--glucose-1-phosphate uridylyltransferase: UGP2 (105005339).
- D-Glucose 1-phosphate <=> alpha-D-Glucose 6-phosphate (R00959, EC 5.4.2.2). Catalysed by phosphoglucomutase: PGM1 (104984235); phosphoglucomutase / phosphopentomutase: PGM2 (104997582).
- 3-beta-D-Galactosyl-sn-glycerol <=> Glycerol + D-Galactose. 3-beta-D-Galactosyl-sn-glycerol + H2O <=> D-Galactose + Glycerol (R01104, EC 3.2.1.22). Catalysed by alpha-galactosidase: GLA.
- Epimelibiose <=> D-Mannose + D-Galactose. Epimelibiose + H2O <=> D-Mannose + D-Galactose (R01329, EC 3.2.1.22). Catalysed by alpha-galactosidase: GLA.
- Melibiitol <=> D-Sorbitol + D-Galactose. Melibiitol + H2O <=> D-Sorbitol + D-Galactose (R02926, EC 3.2.1.22). Catalysed by alpha-galactosidase: GLA.

Modules complete in this genome
- Galactose degradation, Leloir pathway, galactose => alpha-D-glucose-1P (M00632)
- UDP-Gal biosynthesis, Gal => UDP-Gal (M00554)
